A KEGG organism pathway
Organism: Sphingomonas lacunae (Prokaryotes > Bacteria > Alphaproteobacteria > Sphingomonas)
Genes are placed on KEGG's reference pathway by orthology. The organism may not use every step.

Reaction sequence 1
1) L-Glutamate => N-Acetyl-L-glutamate. Acetyl-CoA + L-Glutamate <=> CoA + N-Acetyl-L-glutamate (R00259, EC 2.3.1.1). Catalysed by glutamate N-acetyltransferase / amino-acid N-acetyltransferase: argJ (GV829_11695).
2) N-Acetyl-L-glutamate => N-Acetyl-L-glutamate 5-phosphate. ATP + N-Acetyl-L-glutamate <=> ADP + N-Acetyl-L-glutamate 5-phosphate (R02649, EC 2.7.2.8). Catalysed by acetylglutamate kinase: argB (GV829_06490).
3) N-Acetyl-L-glutamate 5-phosphate => N-Acetyl-L-glutamate 5-semialdehyde. N-Acetyl-L-glutamate 5-semialdehyde + Orthophosphate + NADP+ <=> N-Acetyl-L-glutamate 5-phosphate + NADPH + H+ (R03443, EC 1.2.1.38). Catalysed by N-acetyl-gamma-glutamyl-phosphate reductase: argC (GV829_07710).
4) N-Acetyl-L-glutamate 5-semialdehyde => N-Acetylornithine. N-Acetylornithine + 2-Oxoglutarate <=> N-Acetyl-L-glutamate 5-semialdehyde + L-Glutamate (R02283, EC 2.6.1.11). Catalysed by acetylornithine/N-succinyldiaminopimelate aminotransferase: GV829_08680.
5) N-Acetylornithine <=> L-Ornithine. N-Acetylornithine + L-Glutamate <=> L-Ornithine + N-Acetyl-L-glutamate (R02282, EC 2.3.1.35). Catalysed by glutamate N-acetyltransferase / amino-acid N-acetyltransferase: argJ.

Reaction sequence 2
1) Carbamoyl phosphate + L-Ornithine => L-Citrulline. Carbamoyl phosphate + L-Ornithine <=> Orthophosphate + L-Citrulline (R01398, EC 2.1.3.3). Catalysed by ornithine carbamoyltransferase: argF (GV829_08685).
2) L-Citrulline + L-Aspartate => N-(L-Arginino)succinate. ATP + L-Citrulline + L-Aspartate <=> AMP + Diphosphate + N-(L-Arginino)succinate (R01954, EC 6.3.4.5). Catalysed by argininosuccinate synthase: GV829_07420.
3) N-(L-Arginino)succinate => L-Arginine + Fumarate. N-(L-Arginino)succinate <=> Fumarate + L-Arginine (R01086, EC 4.3.2.1). Catalysed by argininosuccinate lyase: argH (GV829_13845).

Further reactions
* Ammonia => L-Glutamine. ATP + L-Glutamate + Ammonia <=> ADP + Orthophosphate + L-Glutamine (R00253, EC 6.3.1.2). Catalysed by glutamine synthetase: glnA (GV829_04730).
* L-Glutamate <=> Ammonia. L-Glutamate + NAD+ + H2O <=> 2-Oxoglutarate + Ammonia + NADH + H+ (R00243, EC 1.4.1.2). Catalysed by glutamate dehydrogenase: GV829_05515.
* L-Glutamine => Ammonia. L-Glutamine + H2O <=> L-Glutamate + Ammonia (R00256, EC 3.5.1.2). Catalysed by phosphoribosylformylglycinamidine synthase subunit PurQ / glutaminase: purQ (GV829_06955).
* 2-Oxoglutarate => L-Glutamate. L-Aspartate + 2-Oxoglutarate <=> Oxaloacetate + L-Glutamate (R00355, EC 2.6.1.1). Catalysed by aspartate aminotransferase: GV829_06385.

This pathway is Arginine biosynthesis - Sphingomonas lacunae.
KEGG pathway slan00220
Class: Metabolism > Amino acid metabolism

Modules complete in this genome
* Ornithine biosynthesis, glutamate => ornithine (M00028)
* Arginine biosynthesis, ornithine => arginine (M00844)
